DUMP biosynthesis in Maioricimonas rarisocia

Class: Pyrimidine metabolism. Proteins placed by automatic annotation (unreviewed entries).

Sub-pathway: dUMP from dCTP
Step 1 of 1: dCTP deaminase (dUMP-forming) (EC 3.5.4.30). Genes: dcd_2 (Mal4_19010, A0A517Z533)
  dCTP + 2 H2O = dUMP + NH4(+) + diphosphate [RHEA:19205]
